# Fatty acid degradation - Borreliella mayonii
KEGG pathway bmay00071
Organism: Borreliella mayonii (Prokaryotes > Bacteria > Spirochaetota > Borreliella)
The steps and any description are KEGG's general ones. This genome's genes are matched to them by orthology.
Class: Metabolism > Lipid metabolism

[Reactions]
3-Oxohexanoyl-CoA <=> Butanoyl-CoA + Acetyl-CoA. Acetyl-CoA + Butanoyl-CoA <=> CoA + 3-Oxohexanoyl-CoA (R01177, EC 2.3.1.9). Catalysed by acetyl-CoA C-acetyltransferase: A7X70_00540.
Acetoacetyl-CoA <=> Acetyl-CoA. 2 Acetyl-CoA <=> CoA + Acetoacetyl-CoA (R00238, EC 2.3.1.9). Catalysed by acetyl-CoA C-acetyltransferase: A7X70_00540.
Hexadecanoic acid <=> Palmitoyl-CoA. ATP + Hexadecanoic acid + CoA <=> AMP + Palmitoyl-CoA + Diphosphate (R01280, EC 6.2.1.3). Catalysed by long-chain-fatty-acid---CoA ligase: A7X70_00680, A7X70_02960.

[Modules complete in this genome]
beta-Oxidation, acyl-CoA synthesis (M00086)
